Pathway: Cyanoamino acid metabolism - Micrococcus yunnanensis
KEGG pathway myu00460
Organism: Micrococcus yunnanensis (Prokaryotes > Bacteria > Actinomycetota > Micrococcus)
Projected from a reference pathway through KEGG orthologs, so not all of it need apply to this organism.
Only part of this genome's gene assignments is listed here.
Class: Metabolism > Metabolism of other amino acids

Reactions
Glycine <=> L-Serine. 5,10-Methylenetetrahydrofolate + Glycine + H2O <=> Tetrahydrofolate + L-Serine (R00945, EC 2.1.2.1). Catalysed by glycine hydroxymethyltransferase: M8233_02115.
